Biotin biosynthesis in Aneurinibacillus aneurinilyticus ATCC 12856

Class: Cofactor biosynthesis. Proteins placed by automatic annotation (unreviewed entries).

Sub-pathway: 7,8-diaminononanoate from 8-amino-7-oxononanoate (SAM route)
Step 1 of 1: adenosylmethionine--8-amino-7-oxononanoate transaminase (EC 2.6.1.62). Genes: bioA (HMPREF0083_03573, U1YBY7)
  (8S)-8-amino-7-oxononanoate + S-adenosyl-L-methionine = S-adenosyl-4-methylsulfanyl-2-oxobutanoate + (7R,8S)-7,8-diammoniononanoate [RHEA:16861]

Sub-pathway: biotin from 7,8-diaminononanoate
Step 1 of 2: dethiobiotin synthase (EC 6.3.3.3). Genes: bioD (HMPREF0083_03572, U1X006)
  (7R,8S)-7,8-diammoniononanoate + CO2 + ATP = (4R,5S)-dethiobiotin + ADP + phosphate + 3 H(+) [RHEA:15805]
  (7R,8S)-8-amino-7-(carboxyamino)nonanoate + ATP = (4R,5S)-dethiobiotin + ADP + phosphate + H(+) [RHEA:63684]
Step 2 of 2: biotin synthase (EC 2.8.1.6). Genes: bioB (HMPREF0083_03736, U1YBI8)
  (4R,5S)-dethiobiotin + (sulfur carrier)-SH + 2 reduced [2Fe-2S]-[ferredoxin] + 2 S-adenosyl-L-methionine = (sulfur carrier)-H + biotin + 2 5'-deoxyadenosine + 2 L-methionine + 2 oxidized [2Fe-2S]-[ferredoxin] [RHEA:22060]

Not placed at a step:
Member: 8-amino-7-oxononanoate synthase (EC 2.3.1.47). Genes: HMPREF0083_01181 (U1YIW7)
  6-carboxyhexanoyl-[ACP] + L-alanine + H(+) = (8S)-8-amino-7-oxononanoate + holo-[ACP] + CO2 [RHEA:42288]
